A KEGG organism pathway
Organism: Serratia liquefaciens (Prokaryotes > Bacteria > Enterobacteria > Serratia)
Derived from the reference map by orthology, which does not show that the pathway is active here.
Only part of this genome's gene assignments is listed here.

[Reactions]
L-Aspartate => 4-Phospho-L-aspartate. ATP + L-Aspartate <=> ADP + 4-Phospho-L-aspartate (R00480, EC 2.7.2.4). Catalysed by aspartate kinase: M495_22555; bifunctional aspartokinase / homoserine dehydrogenase 1: thrA (M495_02775); bifunctional aspartokinase / homoserine dehydrogenase 2: metL (M495_24010).
Sulfate => Adenylyl sulfate. ATP + Sulfate <=> Diphosphate + Adenylyl sulfate (R00529, EC 2.7.7.4). Catalysed by sulfate adenylyltransferase subunit 1: cysN (M495_03435); sulfate adenylyltransferase subunit 2: M495_03430.
Pyruvate + L-Aspartate 4-semialdehyde => (2S,4S)-4-Hydroxy-2,3,4,5-tetrahydrodipicolinate. L-Aspartate 4-semialdehyde + Pyruvate <=> (2S,4S)-4-Hydroxy-2,3,4,5-tetrahydrodipicolinate + H2O (R10147, EC 4.3.3.7). Catalysed by 4-hydroxy-tetrahydrodipicolinate synthase: M495_11050, M495_18090.
(2S,4S)-4-Hydroxy-2,3,4,5-tetrahydrodipicolinate => 2,3,4,5-Tetrahydrodipicolinate. 2,3,4,5-Tetrahydrodipicolinate + NAD+ + H2O <=> (2S,4S)-4-Hydroxy-2,3,4,5-tetrahydrodipicolinate + NADH + H+ (R04198, EC 1.17.1.8). Catalysed by 4-hydroxy-tetrahydrodipicolinate reductase: M495_02920.
(2S,4S)-4-Hydroxy-2,3,4,5-tetrahydrodipicolinate => 2,3,4,5-Tetrahydrodipicolinate. 2,3,4,5-Tetrahydrodipicolinate + NADP+ + H2O <=> (2S,4S)-4-Hydroxy-2,3,4,5-tetrahydrodipicolinate + NADPH + H+ (R04199, EC 1.17.1.8). Catalysed by 4-hydroxy-tetrahydrodipicolinate reductase: M495_02920.

[Other genes on the map]
M495_23420: aspartate-semialdehyde dehydrogenase [K00133; EC 1.2.1.11]

Name of this pathway: Monobactam biosynthesis - Serratia liquefaciens
KEGG pathway slq00261
Class: Metabolism > Biosynthesis of other secondary metabolites
